Organism: Phytobacter MRY16-398, genome GCF_003925915.1 (Gammaproteobacteria); 8 of 8 orthologous groups of one pathway present.

- PlsB, Glycerol-3-phosphate O-acyltransferase (COG2937; EC 2.3.1.15): MRY16398_RS27085 (WP_039077916.1, 806 aa)
- PlsC, 1-acyl-sn-glycerol-3-phosphate acyltransferase (COG0204; EC 2.3.1.51): MRY16398_RS03805 (WP_039078084.1, 245 aa), MRY16398_RS04970 (WP_071193777.1, 719 aa), MRY16398_RS28645 (WP_039077390.1, 302 aa)
- CdsA, CDP-diglyceride synthetase (COG0575; EC 2.7.7.41): MRY16398_RS23605 (WP_039078438.1, 285 aa)
- Cls, Phosphatidylserine/phosphatidylglycerophosphate/cardiolipin synthase (COG1502; EC 2.7.8.8): MRY16398_RS06300 (WP_125124004.1, 451 aa), MRY16398_RS10685 (WP_108701055.1, 494 aa), MRY16398_RS15675 (WP_039076985.1, 486 aa), MRY16398_RS20255 (WP_071195600.1, 414 aa), MRY16398_RS29270 (WP_226852965.1, 114 aa), MRY16398_RS29965 (WP_223883551.1, 166 aa)
- Psd, Phosphatidylserine decarboxylase (COG0688; EC 4.1.1.65): MRY16398_RS26020 (WP_039077830.1, 322 aa)
- PgsA, Phosphatidylglycerophosphate synthase (COG0558; EC 2.7.8.5): MRY16398_RS10460 (WP_041851800.1, 182 aa)
- PgpA, Phosphatidylglycerophosphatase A (COG1267; EC 3.1.3.27): MRY16398_RS22600 (WP_041852521.1, 171 aa)
- PgpB, Membrane-associated phospholipid phosphatase (COG0671; EC 3.1.3.27): MRY16398_RS01375 (WP_125123753.1, 423 aa), MRY16398_RS15530 (WP_071194085.1, 254 aa), MRY16398_RS19880 (WP_108701753.1, 202 aa), MRY16398_RS29340 (WP_000118563.1, 358 aa)

Pathway or system: Phospholipid biosynthesis.
